AMP biosynthesis via salvage pathway in Desulforamulus hydrothermalis Lam5 = DSM 18033

Class: Purine metabolism. Proteins placed by automatic annotation (unreviewed entries).

Sub-pathway: AMP from ADP
Step 1 of 1: adenylate kinase (EC 2.7.4.3). Genes: adk (DESHY_110116, K8DX77)
  AMP + ATP = 2 ADP [RHEA:12973]

Sub-pathway: AMP from adenine
Step 1 of 1: adenine phosphoribosyltransferase (EC 2.4.2.7). Genes: apt (DESHY_50091, K8EAV7)
  AMP + diphosphate = 5-phospho-alpha-D-ribose 1-diphosphate + adenine [RHEA:16609]
